L-asparagine biosynthesis II

Organism: Oryza rufipogon
Source: OrufipogonCyc enzyme list, placed on PMN pathways by enzyme name (computationally predicted pathway/genome database)

Reactions in order:
1. ATP + L-aspartate + ammonium => diphosphate + AMP + L-asparagine + H+ (EC 6.3.1.1; ASNSYNA-RXN)
   enzyme: asparagine synthetase, encoded by ORUFI06G10610, ORUFI12G18450, ORUFI03G14190

Genes (3): ORUFI06G10610, ORUFI12G18450, ORUFI03G14190

Identifier: ASPARAGINESYN-PWY
Synonyms: L-asparagine - L-aspartate pathway
Pathway class: L-asparagine Biosynthesis
Part of: superpathway of L-asparagine biosynthesis
Evidence in the reference record: experimental
